A KEGG organism pathway
Organism: Tsukamurella paurometabola (Prokaryotes > Bacteria > Actinomycetota > Tsukamurella)
Derived from the reference map by orthology, which does not show that the pathway is active here.

## Genes
  Tpau_0470: exodeoxyribonuclease III Xth [K01142; EC 3.1.11.2]
  Tpau_0948: exodeoxyribonuclease III Xth [K01142; EC 3.1.11.2]
  Tpau_2277: exodeoxyribonuclease III Xth [K01142; EC 3.1.11.2]
  Tpau_0436: Xylose isomerase domain protein TIM barrel [K01151; EC 3.1.21.2]
  Tpau_4228: DNA-3-methyladenine glycosylase I [K01246; EC 3.2.2.20]
  Tpau_2900: DNA ligase, NAD-dependent [K01972; EC 6.5.1.2]
  Tpau_2445: DNA polymerase I [K02335; EC 2.7.7.7]
  Tpau_0595: HhH-GPD family protein [K03575; EC 3.2.2.31]
  Tpau_2838: uracil-DNA glycosylase [K03648; EC 3.2.2.27]
  Tpau_3921: Uracil-DNA glycosylase superfamily [K03649; EC 3.2.2.28]
  Tpau_2389: DNA-3-methyladenine glycosylase [K03652; EC 3.2.2.21]
  Tpau_0588: DNA glycosylase/AP lyase, H2TH DNA-binding protein [K05522; EC 3.2.2.-, 4.2.99.18]
  Tpau_1402: DNA-(apurinic or apyrimidinic site) lyase [K05522; EC 3.2.2.-, 4.2.99.18]
  Tpau_1568: formamidopyrimidine-DNA glycosylase [K10563; EC 3.2.2.23, 4.2.99.18]
  Tpau_3349: DNA-formamidopyrimidine glycosylase [K10563; EC 3.2.2.23, 4.2.99.18]
  Tpau_3930: endonuclease III [K10773; EC 3.2.2.-, 4.2.99.18]

Name of this pathway: Base excision repair - Tsukamurella paurometabola
KEGG pathway tpr03410
Class: Genetic Information Processing > Replication and repair
